Organism: Cardiobacterium hominis ATCC 15826. Proteins placed by automatic annotation (unreviewed entries).

Member: glucose-6-phosphate isomerase (EC 5.3.1.9). Genes: pgi (HMPREF0198_1264, C8N9T6)
  alpha-D-glucose 6-phosphate = beta-D-fructose 6-phosphate [RHEA:11816]
Member: triose-phosphate isomerase (EC 5.3.1.1). Genes: tpiA (HMPREF0198_0178, C8N6Q2)
  D-glyceraldehyde 3-phosphate = dihydroxyacetone phosphate [RHEA:18585]
Member: phosphoenolpyruvate carboxykinase (ATP) (EC 4.1.1.49). Genes: pckA (HMPREF0198_1447, C8NAB9)
  oxaloacetate + ATP = phosphoenolpyruvate + ADP + CO2 [RHEA:18617]

Pathway: gluconeogenesis (carbohydrate biosynthesis) in Cardiobacterium hominis ATCC 15826.
